7-cyano-7-deazaguanine biosynthesis in Pseudomonas viridiflava ICMP 13104

Class: Purine metabolism. Proteins placed by automatic annotation (unreviewed entries).

Member: 6-carboxytetrahydropterin synthase (EC 4.1.2.50). Genes: AO067_11020 (A0A0W0HQ08)
  7,8-dihydroneopterin 3'-triphosphate + H2O = 6-carboxy-5,6,7,8-tetrahydropterin + triphosphate + acetaldehyde + 2 H(+) [RHEA:27966]
Member: 7-carboxy-7-deazaguanine synthase (EC 4.3.99.3). Genes: queE (AO067_24270, A0A0W0HCC7)
  6-carboxy-5,6,7,8-tetrahydropterin + H(+) = 7-carboxy-7-carbaguanine + NH4(+) [RHEA:27974]
Member: 7-cyano-7-deazaguanine synthase (EC 6.3.4.20). Genes: queC (AO067_24275, A0A0W0HCB5)
  7-carboxy-7-carbaguanine + NH4(+) + 2 ATP = 7-cyano-7-carbaguanine + 2 AMP + 2 diphosphate + 2 H(+) [RHEA:27982]
